Organism: Sinorhizobium sojae CCBAU 05684. Proteins placed by automatic annotation (unreviewed entries).

Sub-pathway: phosphatidylethanolamine from CDP-diacylglycerol
Step 2 of 2: phosphatidylserine decarboxylase (EC 4.1.1.65). Genes: psd (SJ05684_c07670, A0A249P8G4)
  a 1,2-diacyl-sn-glycero-3-phospho-L-serine + H(+) = a 1,2-diacyl-sn-glycero-3-phosphoethanolamine + CO2 [RHEA:20828]

Pathway: phosphatidylethanolamine biosynthesis (phospholipid metabolism) in Sinorhizobium sojae CCBAU 05684.
